Model Exported from COBRA Toolbox (emilpaulitz/PCM): Cysteine and methionine metabolism
Organism: Adiantum capillus-veneris
20 reactions and 14 genes.

- Adenosine 5-triphosphate + Aspartate => Adenosine 5-diphosphate + Aspartyl-4-phosphate in the chloroplast. ATP:L-aspartate 4-phosphotransferase (EC 2.7.2.4), no gene assigned.
- Nicotinamide adenine dinucleotide phosphate + Orthophosphate + Aspartate 4-semialdehyde <=> Nicotinamide adenine dinucleotide phosphate - reduced + H+, proton + Aspartyl-4-phosphate in the chloroplast. L-Aspartate-4-semialdehyde:NADP+ oxidoreductase (phosphorylating) (EC 1.2.1.11), no gene assigned.
- Nicotinamide adenine dinucleotide + Homoserine <=> Nicotinamide adenine dinucleotide - reduced + H+, proton + Aspartate 4-semialdehyde in the chloroplast. L-Homoserine:NAD+ oxidoreductase (EC 1.1.1.3), no gene assigned.
- H+, proton + Hydrosulfide + O-Phosphoserine => Orthophosphate + Cysteine in the chloroplast. O-phospho-L-serine:hydrogen-sulfide 2-amino-2-carboxyethyltransferase (EC 2.5.1.47), encoded by LOC147443034.
- Cysteine + O-Succinyl-L-homoserine <=> Cystathionine + Succinate in the chloroplast. O-succinyl-L-homoserine succinate-lyase (adding cysteine) (EC 2.5.1.48), no gene assigned. Imported from aragem model, gpr from Uniprot
- Serine + Homocysteine <=> H2O, water + Cystathionine in the chloroplast. L-serine hydro-lyase (adding homocysteine; L-cystathionine-forming) (EC 4.2.1.22), encoded by GRMZM2G569855_T02.CDS or GRMZM2G155323_T02.CDS or GRMZM2G082185_T01.CDS or GRMZM2G569855_T01.CDS or GRMZM2G155323_T01.CDS. Evidence and GPR from Uniprot or BRENDA
- H2O, water + D-Cysteine => Ammonia + Pyruvate + H+, proton + Hydrosulfide in the chloroplast. D-cysteine sulfide-lyase (deaminating; pyruvate-forming) (EC 4.4.1.15), no gene assigned. Imported from aragem model, gpr from Uniprot
- H+, proton + Hydrosulfide + O-Succinyl-L-homoserine => Homocysteine + Succinate in the chloroplast. O4-succinyl-L-homoserine:hydrogen sulfide S-(3-amino-3-carboxypropyl)transferase; (EC 2.5.1.48), no gene assigned. Imported from aragem model, gpr from Uniprot
- Homocysteine + 5-Methyltetrahydropteroyltri-L-glutamate => L-Methionine + Tetrahydropteroyltri-L-glutamate in the chloroplast. 5-Methyltetrahydropteroyltri-L-glutamate:L-homocysteine S-methyltransferase (EC 2.1.1.14), no gene assigned.
- H2O, water + Adenosine 5-triphosphate + L-Methionine => Orthophosphate + Diphosphate, Pyrophosphate + S-Adenosylmethionine in the chloroplast. ATP:L-methionine S-adenosyltransferase (EC 2.5.1.6), encoded by GRMZM2G120302_T02.CDS or GRMZM2G120302_T01.CDS. Evidence and GPR from Uniprot or BRENDA
- H+, proton + Homoserine + Succinyl-CoA <=> Coenzyme A + O-Succinyl-L-homoserine in the chloroplast. succinyl-CoA:L-homoserine O-succinyltransferase (EC 2.3.1.46), encoded by unknown gene.
- H2O, water + O-Succinyl-L-homoserine => Ammonia + 2-Oxobutanoate + Succinate in the chloroplast. O-succinyl-L-homoserine succinate-lyase (deaminating; 2-oxobutanoate-forming) (EC 2.5.1.48), no gene assigned. Imported from aragem model, gpr from Uniprot
- Hydrosulfide + O-Acetyl-L-serine => Acetate + Cysteine in the chloroplast. O3-acetyl-L-serine:hydrogen-sulfide 2-amino-2-carboxyethyltransferase; (EC 2.5.1.47), encoded by LOC147443034.
- Cysteine => D-Cysteine in the chloroplast. cysteine racemase (EC 5.1.1.10), encoded by unknown gene. Evidence and GPR from Uniprot or BRENDA
- H2O, water + Adenosylhomocysteine => Homocysteine + Adenosine in the chloroplast. S-adenosyl-L-homocysteine hydrolase (EC 3.13.2.1), encoded by Potri.001G320500 or Potri.017G059400. Evidence and GPR from Uniprot or BRENDA
- alpha-Ketoglutarate, 2-Oxoglutarate + O-Phosphoserine <=> Glutamate + 3-Phosphohydroxypyruvate in the chloroplast. 3-Phosphoserine:2-oxoglutarate aminotransferase (EC 2.6.1.52), encoded by LOC147460556 or GOP47_0003305.
- Adenosine 5-triphosphate + Homoserine => Adenosine 5-diphosphate + H+, proton + O-Phosphohomoserine in the chloroplast. H-Ser kinase (EC 2.7.1.39), no gene assigned.
- O-Acetyl-L-serine + Thiosulfate => Acetate + H+, proton + S-Sulfo-L-cysteine in the chloroplast. O-acetyl-L-serine:thiosulfate 2-amino-2-carboxyethyltransferase (EC 2.5.1.144), encoded by At3g03630. Imported from aragem model, gpr from Uniprot
- Mercaptopyruvate + Thioredoxin => Pyruvate + 2 H+, proton + Hydrosulfide + Thioredoxin disulfide in the chloroplast. 3-mercaptopyruvate:sulfide sulfurtransferase (EC 2.8.1.2), no gene assigned. Evidence and GPR from Uniprot or BRENDA
- Serine => H2O, water + Dehydroalanine in the chloroplast. L-serine hydro-lyase (EC 4.3.1.17), encoded by P25306. Evidence and GPR from Uniprot or BRENDA